A KEGG organism pathway
Organism: Puccinia graminis (Eukaryotes > Fungi > Basidiomycetes > Pucciniomycetes)
Projected from a reference pathway through KEGG orthologs, so not all of it need apply to this organism.

Reactions:
- L-Cysteate => Taurine. L-Cysteate <=> Taurine + CO2 (R01682, EC 4.1.1.15). Catalysed by glutamate decarboxylase: PGTG_07695.
- L-Glutamate => 2-Oxoglutarate. L-Glutamate + NAD+ + H2O <=> 2-Oxoglutarate + Ammonia + NADH + H+ (R00243, EC 1.4.1.2). Catalysed by glutamate dehydrogenase: PGTG_14385.
- Taurine => 5-L-Glutamyl-taurine. (5-L-Glutamyl)-peptide + Taurine <=> Peptide + 5-L-Glutamyl-taurine (R01687, EC 2.3.2.2). Catalysed by gamma-glutamyltranspeptidase / glutathione hydrolase / leukotriene-C4 hydrolase: PGTG_16654, PGTG_22371.
- 3-Sulfino-L-alanine => Hypotaurine. 3-Sulfino-L-alanine <=> Hypotaurine + CO2 (R02466, EC 4.1.1.15). Catalysed by glutamate decarboxylase: PGTG_07695.

The pathway described above: Taurine and hypotaurine metabolism - Puccinia graminis
KEGG pathway pgr00430
Class: Metabolism > Metabolism of other amino acids
